# Purine metabolism - Brevundimonas staleyi
KEGG pathway bsta00230
Organism: Brevundimonas staleyi (Prokaryotes > Bacteria > Alphaproteobacteria > Brevundimonas)
Genes are placed on KEGG's reference pathway by orthology. The organism may not use every step.
Class: Metabolism > Nucleotide metabolism

[De novo purine biosynthesis, PRPP + glutamine => IMP (module M00048, complete in this genome)]
1. 5-Phospho-alpha-D-ribose 1-diphosphate + L-Glutamine => 5-Phosphoribosylamine. 5-Phosphoribosylamine + Diphosphate + L-Glutamate <=> L-Glutamine + 5-Phospho-alpha-D-ribose 1-diphosphate + H2O (R01072, EC 2.4.2.14). Catalysed by amidophosphoribosyltransferase: purF (ACETK8_12055).
2. 5-Phosphoribosylamine => 5'-Phosphoribosylglycinamide. ATP + 5-Phosphoribosylamine + Glycine <=> ADP + Orthophosphate + 5'-Phosphoribosylglycinamide (R04144, EC 6.3.4.13). Catalysed by phosphoribosylamine---glycine ligase: purD (ACETK8_08885).
3. 5'-Phosphoribosylglycinamide => 5'-Phosphoribosyl-N-formylglycinamide. 10-Formyltetrahydrofolate + 5'-Phosphoribosylglycinamide <=> Tetrahydrofolate + 5'-Phosphoribosyl-N-formylglycinamide (R04325, EC 2.1.2.2). Catalysed by phosphoribosylglycinamide formyltransferase 1: purN (ACETK8_09430). Alternatively: Formate + ATP + 5'-Phosphoribosylglycinamide <=> ADP + Orthophosphate + 5'-Phosphoribosyl-N-formylglycinamide (R06974, EC 6.3.1.21). Catalysed by phosphoribosylglycinamide formyltransferase 2: purT (ACETK8_16970).
4. 5'-Phosphoribosyl-N-formylglycinamide => 2-(Formamido)-N1-(5'-phosphoribosyl)acetamidine. ATP + 5'-Phosphoribosyl-N-formylglycinamide + L-Glutamine + H2O <=> ADP + Orthophosphate + 2-(Formamido)-N1-(5'-phosphoribosyl)acetamidine + L-Glutamate (R04463, EC 6.3.5.3). Catalysed by phosphoribosylformylglycinamidine synthase subunit PurS: purS (ACETK8_16840); phosphoribosylformylglycinamidine synthase subunit PurQ / glutaminase: purQ (ACETK8_16860); phosphoribosylformylglycinamidine synthase subunit PurL: purL (ACETK8_16875).
5. 2-(Formamido)-N1-(5'-phosphoribosyl)acetamidine => Aminoimidazole ribotide. ATP + 2-(Formamido)-N1-(5'-phosphoribosyl)acetamidine <=> ADP + Orthophosphate + Aminoimidazole ribotide (R04208, EC 6.3.3.1). Catalysed by phosphoribosylformylglycinamidine cyclo-ligase: purM (ACETK8_09440).
6. Aminoimidazole ribotide => 5-Carboxyamino-1-(5-phospho-D-ribosyl)imidazole. ATP + Aminoimidazole ribotide + HCO3- <=> ADP + Orthophosphate + 5-Carboxyamino-1-(5-phospho-D-ribosyl)imidazole (R07404, EC 6.3.4.18). Catalysed by 5-(carboxyamino)imidazole ribonucleotide synthase: ACETK8_09210.
7. 5-Carboxyamino-1-(5-phospho-D-ribosyl)imidazole <=> 1-(5-Phospho-D-ribosyl)-5-amino-4-imidazolecarboxylate (R07405, EC 5.4.99.18). Catalysed by 5-(carboxyamino)imidazole ribonucleotide mutase: purE (ACETK8_09215).
8. 1-(5-Phospho-D-ribosyl)-5-amino-4-imidazolecarboxylate <=> 1-(5'-Phosphoribosyl)-5-amino-4-(N-succinocarboxamide)-imidazole. ATP + 1-(5-Phospho-D-ribosyl)-5-amino-4-imidazolecarboxylate + L-Aspartate <=> ADP + Orthophosphate + 1-(5'-Phosphoribosyl)-5-amino-4-(N-succinocarboxamide)-imidazole (R04591, EC 6.3.2.6). Catalysed by phosphoribosylaminoimidazole-succinocarboxamide synthase: purC (ACETK8_16835).
9. 1-(5'-Phosphoribosyl)-5-amino-4-(N-succinocarboxamide)-imidazole <=> 1-(5'-Phosphoribosyl)-5-amino-4-imidazolecarboxamide. 1-(5'-Phosphoribosyl)-5-amino-4-(N-succinocarboxamide)-imidazole <=> Fumarate + 1-(5'-Phosphoribosyl)-5-amino-4-imidazolecarboxamide (R04559, EC 4.3.2.2). Catalysed by adenylosuccinate lyase: purB (ACETK8_16805).
10. 1-(5'-Phosphoribosyl)-5-amino-4-imidazolecarboxamide => 1-(5'-Phosphoribosyl)-5-formamido-4-imidazolecarboxamide. 10-Formyltetrahydrofolate + 1-(5'-Phosphoribosyl)-5-amino-4-imidazolecarboxamide <=> Tetrahydrofolate + 1-(5'-Phosphoribosyl)-5-formamido-4-imidazolecarboxamide (R04560, EC 2.1.2.3). Catalysed by phosphoribosylaminoimidazolecarboxamide formyltransferase / IMP cyclohydrolase: purH (ACETK8_01380).
11. 1-(5'-Phosphoribosyl)-5-formamido-4-imidazolecarboxamide <=> IMP. IMP + H2O <=> 1-(5'-Phosphoribosyl)-5-formamido-4-imidazolecarboxamide (R01127, EC 3.5.4.10). Catalysed by phosphoribosylaminoimidazolecarboxamide formyltransferase / IMP cyclohydrolase: purH.

[Guanine ribonucleotide biosynthesis, IMP => GDP,GTP (module M00050, complete in this genome)]
1. IMP => Xanthosine 5'-phosphate. IMP + NAD+ + H2O <=> Xanthosine 5'-phosphate + NADH + H+ (R01130, EC 1.1.1.205). Catalysed by IMP dehydrogenase: guaB (ACETK8_13550).
2. Xanthosine 5'-phosphate => GMP. ATP + Xanthosine 5'-phosphate + Ammonia <=> AMP + Diphosphate + GMP (R01230, EC 6.3.5.2). Catalysed by GMP synthase (glutamine-hydrolysing): guaA (ACETK8_13525). Alternatively: ATP + Xanthosine 5'-phosphate + L-Glutamine + H2O <=> AMP + Diphosphate + GMP + L-Glutamate (R01231, EC 6.3.5.2). Catalysed by GMP synthase (glutamine-hydrolysing): guaA.
3. GMP <=> GDP. ATP + GMP <=> ADP + GDP (R00332, EC 2.7.4.8). Catalysed by guanylate kinase: gmk (ACETK8_07745).
4. GDP <=> GTP. ATP + GDP <=> ADP + GTP (R00330, EC 2.7.4.6). Catalysed by nucleoside-diphosphate kinase: ndk (ACETK8_09415).

[Adenine ribonucleotide biosynthesis, IMP => ADP,ATP (module M00049, complete in this genome)]
1. IMP => N6-(1,2-Dicarboxyethyl)-AMP. GTP + IMP + L-Aspartate <=> GDP + Orthophosphate + N6-(1,2-Dicarboxyethyl)-AMP (R01135, EC 6.3.4.4). Catalysed by adenylosuccinate synthase: ACETK8_06325.
2. N6-(1,2-Dicarboxyethyl)-AMP => AMP. N6-(1,2-Dicarboxyethyl)-AMP <=> Fumarate + AMP (R01083, EC 4.3.2.2). Catalysed by adenylosuccinate lyase: purB.
3. AMP <=> ADP. ATP + AMP <=> 2 ADP (R00127, EC 2.7.4.3). Catalysed by adenylate kinase: ACETK8_12315.
4. ADP <=> ATP. ATP + NDP <=> ADP + Nucleoside triphosphate (R00331, EC 2.7.4.6). Catalysed by nucleoside-diphosphate kinase: ndk.

[Deoxyribonucleotide biosynthesis, ADP/GDP/CDP/UDP => dATP/dGTP/dCTP/dUTP (module M00053, complete in this genome)]
1. ADP => dADP. dADP + Thioredoxin disulfide + H2O <=> Thioredoxin + ADP (R02017, EC 1.17.4.1). Catalysed by ribonucleoside-diphosphate reductase alpha chain: ACETK8_00135, ACETK8_09495; ribonucleoside-diphosphate reductase beta chain: ACETK8_00215.
2. dADP <=> dATP. ATP + dADP <=> ADP + dATP (R01137, EC 2.7.4.6). Catalysed by nucleoside-diphosphate kinase: ndk.
3. New starting compound: GDP => dGDP. dGDP + Thioredoxin disulfide + H2O <=> GDP + Thioredoxin (R02019, EC 1.17.4.1). Catalysed by ribonucleoside-diphosphate reductase alpha chain: ACETK8_00135, ACETK8_09495; ribonucleoside-diphosphate reductase beta chain: ACETK8_00215.
4. dGDP <=> dGTP. ATP + dGDP <=> ADP + dGTP (R01857, EC 2.7.4.6). Catalysed by nucleoside-diphosphate kinase: ndk.
5. New starting compound: CDP => dCDP. dCDP + Thioredoxin disulfide + H2O <=> Thioredoxin + CDP (R02024, EC 1.17.4.1). Catalysed by ribonucleoside-diphosphate reductase alpha chain: ACETK8_00135, ACETK8_09495; ribonucleoside-diphosphate reductase beta chain: ACETK8_00215.
6. dCDP => dCTP. ATP + dCDP <=> ADP + dCTP (R02326, EC 2.7.4.6). Catalysed by nucleoside-diphosphate kinase: ndk.
7. New starting compound: UDP => dUDP. dUDP + Thioredoxin disulfide + H2O <=> Thioredoxin + UDP (R02018, EC 1.17.4.1). Catalysed by ribonucleoside-diphosphate reductase alpha chain: ACETK8_00135, ACETK8_09495; ribonucleoside-diphosphate reductase beta chain: ACETK8_00215.
8. dUDP => dUTP. ATP + dUDP <=> ADP + dUTP (R02331, EC 2.7.4.6). Catalysed by nucleoside-diphosphate kinase: ndk.

[Adenine ribonucleotide degradation, AMP => Urate (module M00958, partly present)]
1. AMP => IMP. Reaction R00181. No gene is listed for this step.
2. IMP => Inosine. IMP + H2O <=> Inosine + Orthophosphate (R01126, EC 3.1.3.5). Catalysed by 5'/3'-nucleotidase: surE (ACETK8_12765).
3. From the substrate of step 1: AMP => Adenosine. AMP + H2O <=> Adenosine + Orthophosphate (R00183, EC 3.1.3.5). Catalysed by 5'/3'-nucleotidase: surE.
4. Adenosine => Inosine. Adenosine + H2O <=> Inosine + Ammonia (R01560, EC 3.5.4.4). Catalysed by purine-nucleoside/S-methyl-5'-thioadenosine phosphorylase / adenosine deaminase: pgeF (ACETK8_06470).
5. Inosine <=> Hypoxanthine. Inosine + Orthophosphate <=> Hypoxanthine + alpha-D-Ribose 1-phosphate (R01863, EC 2.4.2.1). Catalysed by purine-nucleoside/S-methyl-5'-thioadenosine phosphorylase / adenosine deaminase: pgeF.
6. Hypoxanthine => Xanthine. Reaction R01768 or R01769. No gene is listed for this step.
7. Xanthine => Urate. Reaction R02103 or R02107. No gene is listed for this step.

[Guanine ribonucleotide degradation, GMP => Urate (module M00959, partly present)]
1. GMP => Guanosine. GMP + H2O <=> Guanosine + Orthophosphate (R01227, EC 3.1.3.5). Catalysed by 5'/3'-nucleotidase: surE.
2. Guanosine <=> Guanine. Guanosine + Orthophosphate <=> Guanine + alpha-D-Ribose 1-phosphate (R02147, EC 2.4.2.1). Catalysed by purine-nucleoside/S-methyl-5'-thioadenosine phosphorylase / adenosine deaminase: pgeF.
3. Guanine => Xanthine. Reaction R01676. No gene is listed for this step.
4. Xanthine => Urate. Reaction R02103 or R02107. No gene is listed for this step.

[Further reactions]
D-Ribose 5-phosphate => 5-Phospho-alpha-D-ribose 1-diphosphate. ATP + D-Ribose 5-phosphate <=> AMP + 5-Phospho-alpha-D-ribose 1-diphosphate (R01049, EC 2.7.6.1). Catalysed by ribose-phosphate pyrophosphokinase: ACETK8_07000.
AMP => Adenine. AMP + H2O <=> Adenine + D-Ribose 5-phosphate (R00182, EC 3.2.2.4). Catalysed by AMP nucleosidase: ACETK8_19780.
Adenine => Hypoxanthine. Adenine + H2O <=> Hypoxanthine + Ammonia (R01244, EC 3.5.4.2). Catalysed by adenine deaminase: ACETK8_16435.
Hypoxanthine => IMP. IMP + Diphosphate <=> Hypoxanthine + 5-Phospho-alpha-D-ribose 1-diphosphate (R01132, EC 2.4.2.8). Catalysed by hypoxanthine phosphoribosyltransferase: ACETK8_19475.
dAMP <=> dADP. ATP + dAMP <=> ADP + dADP (R01547, EC 2.7.4.3). Catalysed by adenylate kinase: ACETK8_12315.
dAMP <=> Deoxyadenosine. dAMP + H2O <=> Deoxyadenosine + Orthophosphate (R02088, EC 3.1.3.5, 3.1.3.89). Catalysed by 5'/3'-nucleotidase: surE; 5'-nucleotidase: ACETK8_08195.
Adenosine <=> Adenine. Adenosine + Orthophosphate <=> Adenine + alpha-D-Ribose 1-phosphate (R01561, EC 2.4.2.1). Catalysed by purine-nucleoside/S-methyl-5'-thioadenosine phosphorylase / adenosine deaminase: pgeF.
Xanthine => Xanthosine 5'-phosphate. Xanthosine 5'-phosphate + Diphosphate <=> Xanthine + 5-Phospho-alpha-D-ribose 1-diphosphate (R02142, EC 2.4.2.8). Catalysed by hypoxanthine phosphoribosyltransferase: ACETK8_19475.
Xanthosine 5'-phosphate => Xanthosine. Xanthosine 5'-phosphate + H2O <=> Xanthosine + Orthophosphate (R02719, EC 3.1.3.5). Catalysed by 5'/3'-nucleotidase: surE.
ATP => AMP. ATP + H2O <=> AMP + Diphosphate (R00087, EC 3.6.1.9). Catalysed by nucleoside triphosphate diphosphatase: mazG (ACETK8_11315).
3',5'-Cyclic AMP => AMP. 3',5'-Cyclic AMP + H2O <=> AMP (R00191, EC 3.1.4.53). Catalysed by 3',5'-cyclic-AMP phosphodiesterase: ACETK8_20585.
Guanine => GMP. GMP + Diphosphate <=> Guanine + 5-Phospho-alpha-D-ribose 1-diphosphate (R01229, EC 2.4.2.8). Catalysed by hypoxanthine phosphoribosyltransferase: ACETK8_19475.
dGTP => dGMP. dGTP + H2O <=> dGMP + Diphosphate (R01855, EC 3.6.1.-). Catalysed by XTP/dITP diphosphohydrolase: rdgB (ACETK8_02455).
dGMP <=> Deoxyguanosine. dGMP + H2O <=> Deoxyguanosine + Orthophosphate (R01968, EC 3.1.3.5, 3.1.3.89). Catalysed by 5'/3'-nucleotidase: surE; 5'-nucleotidase: ACETK8_08195.
dGMP <=> dGDP. ATP + dGMP <=> ADP + dGDP (R02090, EC 2.7.4.8). Catalysed by guanylate kinase: gmk.
N6-Succino-2-amino-2'-deoxyadenylate => dZMP. N6-Succino-2-amino-2'-deoxyadenylate <=> dZMP + Fumarate (R12851, EC 4.3.2.2). Catalysed by adenylosuccinate lyase: purB.
dZMP => dZDP. dZMP + ATP <=> dZDP + ADP (R12852, EC 2.7.4.8). Catalysed by guanylate kinase: gmk.
dZDP => dZTP. dZDP + ATP <=> dZTP + ADP (R12853, EC 2.7.4.6). Catalysed by nucleoside-diphosphate kinase: ndk.
dGTP => Deoxyguanosine. dGTP + H2O <=> Deoxyguanosine + Triphosphate (R01856, EC 3.1.5.1). Catalysed by dGTPase: ACETK8_17670.
GTP => GMP. GTP + H2O <=> GMP + Diphosphate (R00426, EC 3.6.1.9). Catalysed by nucleoside triphosphate diphosphatase: mazG.
GTP => Guanosine 3'-diphosphate 5'-triphosphate. ATP + GTP <=> AMP + Guanosine 3'-diphosphate 5'-triphosphate (R00429, EC 2.7.6.5). Catalysed by GTP diphosphokinase / guanosine-3',5'-bis(diphosphate) 3'-diphosphatase: ACETK8_11700.
Guanosine 3'-diphosphate 5'-triphosphate <=> Guanosine 3',5'-bis(diphosphate). Guanosine 3'-diphosphate 5'-triphosphate + H2O <=> Guanosine 3',5'-bis(diphosphate) + Orthophosphate (R03409, EC 3.6.1.11, 3.6.1.40). Catalysed by exopolyphosphatase / guanosine-5'-triphosphate,3'-diphosphate pyrophosphatase: ACETK8_09460, ACETK8_16045.
Guanosine 3',5'-bis(diphosphate) <=> GDP. Guanosine 3',5'-bis(diphosphate) + H2O <=> GDP + Diphosphate (R00336, EC 3.1.7.2). Catalysed by GTP diphosphokinase / guanosine-3',5'-bis(diphosphate) 3'-diphosphatase: ACETK8_11700.
IDP <=> ITP. ATP + IDP <=> ADP + ITP (R00722, EC 2.7.4.6). Catalysed by nucleoside-diphosphate kinase: ndk.
ITP => IMP. ITP + H2O <=> IMP + Diphosphate (R00720, EC 3.6.1.66). Catalysed by XTP/dITP diphosphohydrolase: rdgB; nucleoside triphosphate diphosphatase: mazG.
alpha-D-Ribose 1-phosphate <=> D-Ribose 5-phosphate (R01057, EC 5.4.2.2). Catalysed by phosphoglucomutase: ACETK8_14440; phosphomannomutase / phosphoglucomutase: ACETK8_01860.
XTP => Xanthosine 5'-phosphate. XTP + H2O <=> Xanthosine 5'-phosphate + Diphosphate (R02720, EC 3.6.1.66). Catalysed by XTP/dITP diphosphohydrolase: rdgB.
dIDP <=> dITP. ATP + dIDP <=> ADP + dITP (R03530, EC 2.7.4.6). Catalysed by nucleoside-diphosphate kinase: ndk.
dITP => 2'-Deoxyinosine 5'-phosphate. dITP + H2O <=> 2'-Deoxyinosine 5'-phosphate + Diphosphate (R03531, EC 3.6.1.66). Catalysed by XTP/dITP diphosphohydrolase: rdgB.
2',3'-Cyclic AMP => 3'-AMP. 2',3'-Cyclic AMP + H2O <=> 3'-AMP (R03537, EC 3.1.4.16). Catalysed by 2',3'-cyclic-nucleotide 2'-phosphodiesterase: ACETK8_16925.
3'-AMP => Adenosine. 3'-AMP + H2O <=> Adenosine + Orthophosphate (R01562, EC 3.1.3.6). Catalysed by 5'/3'-nucleotidase: surE.
2',3'-Cyclic GMP => Guanosine 3'-phosphate. 2',3'-Cyclic GMP + H2O <=> Guanosine 3'-phosphate (R05135, EC 3.1.4.16). Catalysed by 2',3'-cyclic-nucleotide 2'-phosphodiesterase: ACETK8_16925.
Guanosine 3'-phosphate => Guanosine. Guanosine 3'-phosphate + H2O <=> Guanosine + Orthophosphate (R02148, EC 3.1.3.6). Catalysed by 5'/3'-nucleotidase: surE.
Sulfate => Adenylyl sulfate. ATP + Sulfate <=> Diphosphate + Adenylyl sulfate (R00529, EC 2.7.7.4). Catalysed by bifunctional enzyme CysN/CysC: cysN (ACETK8_05360), cysC (ACETK8_14505); sulfate adenylyltransferase subunit 2: cysD (ACETK8_05355), cysD (ACETK8_14510).
Adenylyl sulfate => 3'-Phosphoadenylyl sulfate. ATP + Adenylyl sulfate <=> ADP + 3'-Phosphoadenylyl sulfate (R00509, EC 2.7.1.25). Catalysed by bifunctional enzyme CysN/CysC: cysN, cysC.

[Modules complete in this genome]
De novo purine biosynthesis, PRPP + glutamine => IMP (M00048)
Adenine ribonucleotide biosynthesis, IMP => ADP,ATP (M00049)
Guanine ribonucleotide biosynthesis, IMP => GDP,GTP (M00050)
Deoxyribonucleotide biosynthesis, ADP/GDP/CDP/UDP => dATP/dGTP/dCTP/dUTP (M00053)
PRPP biosynthesis, ribose-5P => PRPP (M00005)
